L-methionine biosynthesis via de novo pathway in Pantoea wallisii

Class: Amino-acid biosynthesis. Proteins placed by automatic annotation (unreviewed entries).

Sub-pathway: L-homoserine from L-aspartate
Step 1 of 3: aspartate kinase (EC 2.7.2.4). Genes: HA48_00060 (A0A1X1DEN6)
  L-aspartate + ATP = 4-phospho-L-aspartate + ADP [RHEA:23776]
Step 1 of 3: aspartate kinase (EC 2.7.2.4); homoserine dehydrogenase (EC 1.1.1.3). Genes: HA48_10450 (A0A1X1D9V0)
  L-aspartate + ATP = 4-phospho-L-aspartate + ADP [RHEA:23776]
  L-homoserine + NAD(+) = L-aspartate 4-semialdehyde + NADH + H(+) [RHEA:15757]
  L-homoserine + NADP(+) = L-aspartate 4-semialdehyde + NADPH + H(+) [RHEA:15761]
Step 2 of 3: aspartate-semialdehyde dehydrogenase (EC 1.2.1.11). Genes: asd (HA48_00080, A0A1X1DEX7)
  L-aspartate 4-semialdehyde + phosphate + NADP(+) = 4-phospho-L-aspartate + NADPH + H(+) [RHEA:24284]

Sub-pathway: L-methionine from L-homocysteine (MetE route)
Step 1 of 1: 5-methyltetrahydropteroyltriglutamate--homocysteine S-methyltransferase (EC 2.1.1.14). Genes: metE (HA48_12630, A0A1X1D864)
  5-methyltetrahydropteroyltri-L-glutamate + L-homocysteine = tetrahydropteroyltri-L-glutamate + L-methionine [RHEA:21196]

Sub-pathway: L-methionine from L-homocysteine (MetH route)
Step 1 of 1: methionine synthase (EC 2.1.1.13). Genes: HA48_00030 (A0A1X1DEU8)
  (6S)-5-methyl-5,6,7,8-tetrahydrofolate + L-homocysteine = (6S)-5,6,7,8-tetrahydrofolate + L-methionine [RHEA:11172]

Sub-pathway: O-succinyl-L-homoserine from L-homoserine
Step 1 of 1: homoserine O-succinyltransferase (EC 2.3.1.46). Genes: metAS (HA48_00005, A0A1X1DEL4)
  L-homoserine + succinyl-CoA = O-succinyl-L-homoserine + CoA [RHEA:22008]
